# Citrate cycle (TCA cycle) - Prosthecochloris aestuarii
KEGG pathway paa00020
Organism: Prosthecochloris aestuarii (Prokaryotes > Bacteria > Chlorobiota > Prosthecochloris)
Derived from the reference map by orthology, which does not show that the pathway is active here.
Class: Metabolism > Carbohydrate metabolism

The citrate cycle (TCA cycle, Krebs cycle) is an important aerobic pathway for the final steps of the oxidation of carbohydrates and fatty acids. The cycle starts with acetyl-CoA, the activated form of acetate, derived from glycolysis and pyruvate oxidation for carbohydrates and from beta oxidation of fatty acids. The two-carbon acetyl group in acetyl-CoA is transferred to the four-carbon compound of oxaloacetate to form the six-carbon compound of citrate. In a series of reactions two carbons in citrate are oxidized to CO2 and the reaction pathway supplies NADH for use in the oxidative phosphorylation and other metabolic processes. The pathway also supplies important precursor metabolites including 2-oxoglutarate. At the end of the cycle the remaining four-carbon part is transformed back to oxaloacetate. According to the genome sequence data, many organisms seem to lack genes for the full cycle, but contain genes for specific segments.

[Citrate cycle (TCA cycle, Krebs cycle) (module M00009, complete in this genome)]
(1) Acetyl-CoA + Oxaloacetate <=> Citrate. Citrate + CoA <=> Acetyl-CoA + H2O + Oxaloacetate (R00351, EC 2.3.3.1). Catalysed by citrate synthase: Paes_1870.
(2) Citrate <=> Isocitrate. Citrate <=> cis-Aconitate + H2O (R01325, EC 4.2.1.3). Catalysed by aconitate hydratase: Paes_2215; aconitate hydratase 2 / 2-methylisocitrate dehydratase: Paes_0695. Then: Isocitrate <=> cis-Aconitate + H2O (R01900, EC 4.2.1.3). Catalysed by aconitate hydratase: Paes_2215; aconitate hydratase 2 / 2-methylisocitrate dehydratase: Paes_0695. Alternatively: Citrate <=> Isocitrate (R01324, EC 4.2.1.3). Catalysed by aconitate hydratase: Paes_2215; aconitate hydratase 2 / 2-methylisocitrate dehydratase: Paes_0695.
(3) Isocitrate => 2-Oxoglutarate. Isocitrate + NADP+ <=> Oxalosuccinate + NADPH + H+ (R01899, EC 1.1.1.42). Catalysed by isocitrate dehydrogenase: Paes_1677. Then: Oxalosuccinate <=> 2-Oxoglutarate + CO2 (R00268, EC 1.1.1.42). Catalysed by isocitrate dehydrogenase: Paes_1677. Alternatively: Isocitrate + NADP+ <=> 2-Oxoglutarate + CO2 + NADPH + H+ (R00267, EC 1.1.1.42). Catalysed by isocitrate dehydrogenase: Paes_1677.
(4) 2-Oxoglutarate + Enzyme N6-(lipoyl)lysine => [Dihydrolipoyllysine-residue succinyltransferase] S-succinyldihydrolipoyllysine. Reaction R00621 then R03316 or R01700. No gene is listed for this step.
(5) [Dihydrolipoyllysine-residue succinyltransferase] S-succinyldihydrolipoyllysine <=> Succinyl-CoA + Enzyme N6-(dihydrolipoyl)lysine. Reaction R02570. No gene is listed for this step.
(6) Enzyme N6-(dihydrolipoyl)lysine <=> Enzyme N6-(lipoyl)lysine. Enzyme N6-(dihydrolipoyl)lysine + NAD+ <=> Enzyme N6-(lipoyl)lysine + NADH + H+ (R07618, EC 1.8.1.4). Catalysed by dihydrolipoyl dehydrogenase: Paes_1439.
  Alternative to steps 4-5: 2-Oxoglutarate <=> Succinyl-CoA. 2 Reduced ferredoxin + Succinyl-CoA + CO2 + 2 H+ <=> 2 Oxidized ferredoxin + 2-Oxoglutarate + CoA (R01197, EC 1.2.7.11, 1.2.7.3). Catalysed by 2-oxoglutarate/2-oxoacid ferredoxin oxidoreductase subunit alpha: Paes_0296, Paes_1455; 2-oxoglutarate/2-oxoacid ferredoxin oxidoreductase subunit beta: Paes_0295, Paes_1454.
(7) Succinyl-CoA <=> Succinate. ATP + Succinate + CoA <=> ADP + Orthophosphate + Succinyl-CoA (R00405, EC 6.2.1.5). Catalysed by succinyl-CoA synthetase alpha subunit: Paes_0403; succinyl-CoA synthetase beta subunit: Paes_0607.
(8) Succinate <=> Fumarate. Quinone + Succinate <=> Hydroquinone + Fumarate (R02164, EC 1.3.5.1). Catalysed by succinate dehydrogenase flavoprotein subunit: Paes_0248, Paes_2255; succinate dehydrogenase iron-sulfur subunit: Paes_0249, Paes_0762; succinate dehydrogenase cytochrome b subunit: Paes_0250, Paes_2257; succinate dehydrogenase membrane anchor subunit: Paes_2256.
(9) Fumarate <=> (S)-Malate. (S)-Malate <=> Fumarate + H2O (R01082, EC 4.2.1.2). Catalysed by fumarate hydratase, class II: Paes_0904.
(10) (S)-Malate <=> Oxaloacetate. (S)-Malate + NAD+ <=> Oxaloacetate + NADH + H+ (R00342, EC 1.1.1.37). Catalysed by malate dehydrogenase: Paes_1603.

[Further reactions]
  Pyruvate <=> Acetyl-CoA. 2 Reduced ferredoxin + Acetyl-CoA + CO2 + 2 H+ <=> 2 Oxidized ferredoxin + Pyruvate + CoA (R01196, EC 1.2.7.1, 1.2.7.11). Catalysed by 2-oxoglutarate/2-oxoacid ferredoxin oxidoreductase subunit alpha: Paes_0296, Paes_1455; 2-oxoglutarate/2-oxoacid ferredoxin oxidoreductase subunit beta: Paes_0295, Paes_1454; pyruvate-ferredoxin/flavodoxin oxidoreductase: Paes_0531.
  Acetyl-CoA + Oxaloacetate <=> Citrate. ATP + Citrate + CoA <=> ADP + Orthophosphate + Acetyl-CoA + Oxaloacetate (R00352, EC 2.3.3.8). Catalysed by ATP-citrate lyase alpha-subunit: Paes_1090; ATP-citrate lyase beta-subunit: Paes_1089.
  Oxaloacetate => Phosphoenolpyruvate. GTP + Oxaloacetate <=> GDP + Phosphoenolpyruvate + CO2 (R00431, EC 4.1.1.32). Catalysed by phosphoenolpyruvate carboxykinase (GTP): Paes_0052.
  Oxaloacetate => Phosphoenolpyruvate. ITP + Oxaloacetate <=> IDP + Phosphoenolpyruvate + CO2 (R00726, EC 4.1.1.32). Catalysed by phosphoenolpyruvate carboxykinase (GTP): Paes_0052.
  Pyruvate => Oxaloacetate. ATP + Pyruvate + HCO3- <=> ADP + Orthophosphate + Oxaloacetate (R00344, EC 6.4.1.1). Catalysed by pyruvate carboxylase subunit B: Paes_0916.

[Compounds on the reference map, across all species]
Pyruvate; Acetyl-CoA; 2-Oxoglutarate; Oxaloacetate; Succinate; Thiamin diphosphate; Phosphoenolpyruvate; Succinyl-CoA; Fumarate; (S)-Malate; Citrate; Isocitrate; cis-Aconitate; 2-(alpha-Hydroxyethyl)thiamine diphosphate; Oxalosuccinate; 3-Carboxy-1-hydroxypropyl-ThPP; Enzyme N6-(lipoyl)lysine; Enzyme N6-(dihydrolipoyl)lysine; [Dihydrolipoyllysine-residue succinyltransferase] S-succinyldihydrolipoyllysine; [Dihydrolipoyllysine-residue acetyltransferase] S-acetyldihydrolipoyllysine

[Modules complete in this genome]
  Citrate cycle, first carbon oxidation, oxaloacetate => 2-oxoglutarate (M00010)
  Citrate cycle, second carbon oxidation, 2-oxoglutarate => oxaloacetate (M00011)
  Gluconeogenesis, oxaloacetate => fructose-6P (M00003)
  Citrate cycle (TCA cycle, Krebs cycle) (M00009)
  Pyruvate oxidation, pyruvate => acetyl-CoA (M00307)

[Related pathways]
  Glycolysis / Gluconeogenesis; Ascorbate and aldarate metabolism; Fatty acid biosynthesis; Fatty acid degradation; Oxidative phosphorylation; Arginine biosynthesis; Alanine, aspartate and glutamate metabolism; Valine, leucine and isoleucine degradation; Tyrosine metabolism; D-Amino acid metabolism; Glyoxylate and dicarboxylate metabolism
